NAD Metabolism in Arenibacter nanhaiticus CGMCC 1 8863
Subsystem of EMBL GEMs Arenibacter nanhaiticus CGMCC 1 8863, a genome-scale metabolic model of Arenibacter nanhaiticus CGMCC 1 8863. It holds 5 reactions and 4 genes.
The model file names no subsystems; reactions are grouped by the subsystem or pathway that their identifiers have in BiGG, VMH, KEGG or MetaCyc, so a group may be only a fragment of its pathway.

reaction | equation | compartment | EC | gene rule | PMID
Nicotinate-mononucleotide adenylyltransferase | ATP + Deamino-NAD+ + L-Glutamine + H2O => AMP + L-Glutamate + H+ + NAD+ + Diphosphate | cytosol | 6.3.5.1 | WP_072764630.1 | -
Nicotinamide ribonucleotide phosphohydrolase | H2O + NMN => Phosphate + N Ribosylnicotinamide C11H15N2O5 | cytosol | 3.1.3.5 | WP_072765294.1 | -
Purine nucleoside phosphorylase | Phosphate + N Ribosylnicotinamide C11H15N2O5 <=> H+ + Nicotinamide + Alpha-D-Ribose 1-phosphate | cytosol | 2.4.2.1 | WP_072764240.1 or WP_072764738.1 | -
Nucleotide phosphatase | H+ + Nicotinate + Alpha-D-Ribose 1-phosphate => Phosphate + Nicotinate D-ribonucleoside | cytosol | 2.4.2.1 | WP_072764738.1 | -
Nicotinate D-ribonucleotide synthase (ATP) | ATP + Nicotinate D-ribonucleoside => ADP + H+ + Nicotinate D-ribonucleotide | cytosol | 2.7.1.173 | WP_072765294.1 | -

Genes: WP_072764630.1, WP_072765294.1, WP_072764738.1, WP_072764240.1